Inositol phosphate metabolism - Lysobacter sp. TY2-98
KEGG pathway lyt00562
Organism: Lysobacter sp. TY2-98 (Prokaryotes > Bacteria > other Gammaproteobacteria > Lysobacter)
Projected from a reference pathway through KEGG orthologs, so not all of it need apply to this organism.
Class: Metabolism > Carbohydrate metabolism

Reactions:
1D-myo-Inositol 3-phosphate => myo-Inositol. 1D-myo-Inositol 3-phosphate + H2O <=> myo-Inositol + Orthophosphate (R01187, EC 3.1.3.25). Catalysed by myo-inositol-1(or 4)-monophosphatase: DWG18_03960.
Inositol 1-phosphate => myo-Inositol. Inositol 1-phosphate + H2O <=> myo-Inositol + Orthophosphate (R01185, EC 3.1.3.25). Catalysed by myo-inositol-1(or 4)-monophosphatase: DWG18_03960.
Glycerone phosphate => D-Glyceraldehyde 3-phosphate. D-Glyceraldehyde 3-phosphate <=> Glycerone phosphate (R01015, EC 5.3.1.1). Catalysed by triosephosphate isomerase (TIM): DWG18_06215.
myo-Inositol 4-phosphate => myo-Inositol. myo-Inositol 4-phosphate + H2O <=> myo-Inositol + Orthophosphate (R01186, EC 3.1.3.25). Catalysed by myo-inositol-1(or 4)-monophosphatase: DWG18_03960.
Phytic acid => D-myo-Inositol 1,2,4,5,6-pentakisphosphate. Phytic acid + H2O <=> D-myo-Inositol 1,2,4,5,6-pentakisphosphate + Orthophosphate (R03371, EC 3.1.3.8). Catalysed by 3-phytase: DWG18_03015.
